A KEGG organism pathway
Organism: Vibrio crassostreae (Prokaryotes > Bacteria > other Gammaproteobacteria > Vibrio)
Genes are placed on KEGG's reference pathway by orthology. The organism may not use every step.

## Reaction sequence 1
1. Pimeloyl-[acyl-carrier protein] => 8-Amino-7-oxononanoate. Pimeloyl-[acyl-carrier protein] + L-Alanine <=> 8-Amino-7-oxononanoate + Acyl-carrier protein + CO2 (R10124, EC 2.3.1.47). Catalysed by 8-amino-7-oxononanoate synthase: bioF (IS519_04830).
2. New starting compound: Pimeloyl-CoA => 8-Amino-7-oxononanoate. Pimeloyl-CoA + L-Alanine <=> 8-Amino-7-oxononanoate + CoA + CO2 (R03210, EC 2.3.1.47). Catalysed by 8-amino-7-oxononanoate synthase: bioF.
3. 8-Amino-7-oxononanoate => 7,8-Diaminononanoate. S-Adenosyl-L-methionine + 8-Amino-7-oxononanoate <=> S-Adenosyl-4-methylthio-2-oxobutanoate + 7,8-Diaminononanoate (R03231, EC 2.6.1.62). Catalysed by adenosylmethionine---8-amino-7-oxononanoate aminotransferase: bioA (IS519_04840).
4. 7,8-Diaminononanoate => Dethiobiotin. ATP + 7,8-Diaminononanoate + CO2 <=> ADP + Orthophosphate + Dethiobiotin (R03182, EC 6.3.3.3). Catalysed by dethiobiotin synthetase: bioD (IS519_04820).
5. Dethiobiotin => Biotin. Dethiobiotin + Sulfur donor + 2 S-Adenosyl-L-methionine + 2 e- + 2 H+ <=> Biotin + 2 L-Methionine + 2 5'-Deoxyadenosine (R01078, EC 2.8.1.6). Catalysed by biotin synthase: bioB (IS519_04835).

## Reaction sequence 2 (genes listed for only part of it)
1. Malonyl-[acyl-carrier protein] => Malonyl-[acp] methyl ester. S-Adenosyl-L-methionine + Malonyl-[acyl-carrier protein] <=> S-Adenosyl-L-homocysteine + Malonyl-[acp] methyl ester (R09543, EC 2.1.1.197). Catalysed by malonyl-CoA O-methyltransferase: bioC (IS519_04825).
2. Malonyl-[acp] methyl ester => 3-Ketoglutaryl-[acp] methyl ester. Malonyl-[acp] methyl ester + Malonyl-[acyl-carrier protein] <=> 3-Ketoglutaryl-[acp] methyl ester + CO2 + Acyl-carrier protein (R10115, EC 2.3.1.179, 2.3.1.41). Catalysed by 3-oxoacyl-[acyl-carrier-protein] synthase I: fabB (IS519_15225), IS519_06400; 3-oxoacyl-[acyl-carrier-protein] synthase II: fabF (IS519_15805), IS519_06415.
3. 3-Ketoglutaryl-[acp] methyl ester => 3-Hydroxyglutaryl-[acp] methyl ester. 3-Ketoglutaryl-[acp] methyl ester + NADPH + H+ <=> 3-Hydroxyglutaryl-[acp] methyl ester + NADP+ (R10116, EC 1.1.1.100). Catalysed by 3-oxoacyl-[acyl-carrier protein] reductase: fabG (IS519_15795), IS519_00795, fabG (IS519_06410).
4. 3-Hydroxyglutaryl-[acp] methyl ester => Enoylglutaryl-[acp] methyl ester. 3-Hydroxyglutaryl-[acp] methyl ester <=> Enoylglutaryl-[acp] methyl ester + H2O (R10117, EC 4.2.1.59). Catalysed by 3-hydroxyacyl-[acyl-carrier-protein] dehydratase: fabZ (IS519_14520).
5. Enoylglutaryl-[acp] methyl ester => Glutaryl-[acp] methyl ester. Reaction R10118. No gene is listed for this step.
6. Glutaryl-[acp] methyl ester => 3-Ketopimeloyl-[acp] methyl ester. Glutaryl-[acp] methyl ester + Malonyl-[acyl-carrier protein] <=> 3-Ketopimeloyl-[acp] methyl ester + CO2 + Acyl-carrier protein (R10119, EC 2.3.1.179, 2.3.1.41). Catalysed by 3-oxoacyl-[acyl-carrier-protein] synthase I: fabB, IS519_06400; 3-oxoacyl-[acyl-carrier-protein] synthase II: fabF, IS519_06415.
7. 3-Ketopimeloyl-[acp] methyl ester => 3-Hydroxypimeloyl-[acp] methyl ester. 3-Ketopimeloyl-[acp] methyl ester + NADPH + H+ <=> 3-Hydroxypimeloyl-[acp] methyl ester + NADP+ (R10120, EC 1.1.1.100). Catalysed by 3-oxoacyl-[acyl-carrier protein] reductase: fabG, IS519_00795.
8. 3-Hydroxypimeloyl-[acp] methyl ester => Enoylpimeloyl-[acp] methyl ester. 3-Hydroxypimeloyl-[acp] methyl ester <=> Enoylpimeloyl-[acp] methyl ester + H2O (R10121, EC 4.2.1.59). Catalysed by 3-hydroxyacyl-[acyl-carrier-protein] dehydratase: fabZ.
9. Enoylpimeloyl-[acp] methyl ester => Pimeloyl-[acyl-carrier protein] methyl ester. Reaction R10122. No gene is listed for this step.
10. Pimeloyl-[acyl-carrier protein] methyl ester => Pimeloyl-[acyl-carrier protein]. Pimeloyl-[acyl-carrier protein] methyl ester + H2O <=> Pimeloyl-[acyl-carrier protein] + Methanol (R09725, EC 3.1.1.85). Catalysed by pimeloyl-[acyl-carrier protein] methyl ester esterase: bioH (IS519_09700).

## Further reactions
8-Amino-7-(carboxyamino)nonanoate => Dethiobiotin. 8-Amino-7-(carboxyamino)nonanoate + ATP <=> Dethiobiotin + ADP + Orthophosphate (R12934, EC 6.3.3.3). Catalysed by dethiobiotin synthetase: bioD.
Biotin => Biotinyl-5'-AMP. ATP + Biotin <=> Diphosphate + Biotinyl-5'-AMP (R01074, EC 6.3.4.15). Catalysed by BirA family transcriptional regulator, biotin operon repressor / biotin---[acetyl-CoA-carboxylase] ligase: birA (IS519_11295).
Biotinyl-5'-AMP => Holo-[carboxylase]. Biotinyl-5'-AMP + Apo-[carboxylase] <=> AMP + Holo-[carboxylase] (R05145, EC 6.3.4.15). Catalysed by BirA family transcriptional regulator, biotin operon repressor / biotin---[acetyl-CoA-carboxylase] ligase: birA.

Name of this pathway: Biotin metabolism - Vibrio crassostreae
KEGG pathway vcra00780
Class: Metabolism > Metabolism of cofactors and vitamins

Biotin (vitamin H or vitamin B7) is the essential cofactor of biotin-dependent carboxylases, such as pyruvate carboxylase and acetyl-CoA carboxylase. Mammals cannot synthesize biotin, while in bacteria, fungi, and plants it is synthesized from pimelate thioester through different pathways. In E. coli and many organisms, pimelate thioester is derived from malonyl-ACP. The pathway starts with the methylation to malonyl-ACP methyl ester, followed by the fatty acid chain elongation cycle to form pimeloyl-ACP methyl ester, which is then demethylated to form pimeloyl-ACP. Pimeloyl-ACP is converted to biotin through the final four steps in the biotin bicyclic ring assembly, which are conserved among biotin-producing organisms. In B. subtilis, biotin is derived from pimeloyl-ACP formed by oxidative cleavage of long-chain acyl-ACPs. Some bacteria synthesize biotin from pimeloyl-CoA derived from pimelate. Biotin is covalently attached to biotin-dependent carboxylase by biotin protein ligase, also known as holocarboxylase synthase in mammals, to form an active holocarboxylase. After degradation of the biotinylated carboxylase into biocytin, it is further degraded by biotinidase to release free biotin, which is recycled in holocarboxylase synthesis. Biotin is catabolized by beta-oxidation of the valeric acid side chain or oxidation of sulfur in the heterocyclic ring.

## Modules complete in this genome
Biotin biosynthesis, pimeloyl-ACP/CoA => biotin (M00123)
